(8E,10E)-dodeca-8,10-dienol biosynthesis in Penicillium roqueforti
Subsystem of Proqueforti (Penicillium-GEMs), a genome-scale metabolic model of Penicillium roqueforti. It holds 7 reactions and 6 genes.
The model file names no subsystems; reactions are grouped by the subsystem or pathway that their identifiers have in BiGG, VMH, KEGG or MetaCyc, so a group may be only a fragment of its pathway.

- trans-hexadec-2-enoyl-CoA + H2O => (S)-3-hydroxyhexadecanoyl-CoA in the CCO-CYTOSOL. (E)-hexadec-2-enoyl-CoA hydratase, encoded by LCP9604111_8827 or echA.
- (S)-3-hydroxyhexadecanoyl-CoA + NAD+ => 3-oxo-palmitoyl-CoA + NADH + H+ in the CCO-CYTOSOL. (S)-3-hydroxypalmitoyl-CoA oxidoreductase, encoded by LCP9604111_8329.
- CoA + 3-oxo-palmitoyl-CoA => myristoyl-CoA + acetyl-CoA in the CCO-CYTOSOL. no name _2.3.1.155-RXN, encoded by PROQFM164_S01g002338 or PROQFM164_S02g001840.
- H+ + myristoyl-CoA + an oxidized electron-transfer flavoprotein => a reduced electron-transfer flavoprotein + 2-trans-tetradecenoyl-CoA in the CCO-CYTOSOL. no name ENZRXN-21370, encoded by LCP9604111_997.
- H2O + 2-trans-tetradecenoyl-CoA => (S)-3-hydroxytetradecanoyl-CoA in the CCO-CYTOSOL. trans-tetradec-2-enoyl-CoA hydratase, encoded by LCP9604111_8827 or echA.
- NAD+ + (S)-3-hydroxytetradecanoyl-CoA => H+ + 3-oxo-myristoyl-CoA + NADH in the CCO-CYTOSOL. no name RXN-12507, encoded by LCP9604111_8329.
- CoA + 3-oxo-myristoyl-CoA => lauroyl-CoA + acetyl-CoA in the CCO-CYTOSOL. lauroyl-CoA acetyl-CoA acyltransferase, encoded by PROQFM164_S01g002338 or PROQFM164_S02g001840.